Pathway: Acarbose and validamycin biosynthesis - Methanoculleus submarinus
KEGG pathway msum00525
Organism: Methanoculleus submarinus (Prokaryotes > Archaea > Methanobacteriota > Methanoculleus)
Projected from a reference pathway through KEGG orthologs, so not all of it need apply to this organism.
Class: Metabolism > Biosynthesis of other secondary metabolites

[Reactions]
- D-Glucose 1-phosphate => dTDP-glucose. dTTP + D-Glucose 1-phosphate <=> Diphosphate + dTDP-glucose (R02328, EC 2.7.7.24). Catalysed by glucose-1-phosphate thymidylyltransferase: OH143_05435, OH143_07720; UDP-N-acetylglucosamine diphosphorylase / glucose-1-phosphate thymidylyltransferase / UDP-N-acetylgalactosamine diphosphorylase / glucosamine-1-phosphate N-acetyltransferase / galactosamine-1-phosphate N-acetyltransferase: OH143_05430.
- dTDP-glucose => dTDP-4-oxo-6-deoxy-D-glucose. dTDP-glucose <=> dTDP-4-oxo-6-deoxy-D-glucose + H2O (R06513, EC 4.2.1.46). Catalysed by dTDP-glucose 4,6-dehydratase: rfbB (OH143_07710).
